AGORA2 Phascolarctobacterium faecium DSM 14760: Glyoxylate and dicarboxylate metabolism
Organism: Phascolarctobacterium faecium DSM 14760
6 reactions and 5 genes.
Reactions are grouped by the subsystem they have in other AGORA2 strains.

1. Phosphoglycolate Phosphatase, EC 3.1.3.18
   2-phosphonatoglycolate(3-) + H2O -> glycolate + phosphate  (cytoplasm)
   Genes: C8D73_RS05045
   MetaNetX MNXR4193

2. Glycolate oxidase, EC 1.1.3.15
   glycolate + O2 -> glyoxylate + Hydrogen peroxide  (cytoplasm)
   Genes: unknown gene and (C8D73_RS04865 or C8D73_RS04860)
   Rhea 25314; KEGG R00475; MetaNetX MNXR100338

3. Glycolate oxidase, EC 1.1.3.15
   glycolate + Ubiquinone-8 -> glyoxylate + Ubiquinol-8  (cytoplasm)
   Genes: (C8D73_RS04860 or C8D73_RS04865) and unknown genes
   MetaNetX MNXR55600

4. Glycolate oxidase, EC 1.1.3.15
   glycolate + Menaquinone 8 -> glyoxylate + Menaquinol 8  (cytoplasm)
   Genes: unknown genes and (C8D73_RS04860 or C8D73_RS04865)
   MetaNetX MNXR69173

5. Glycolate oxidase, EC 1.1.3.15
   2-Demethylmenaquinone 8 + glycolate -> 2-Demethylmenaquinol 8 + glyoxylate  (cytoplasm)
   Genes: (C8D73_RS04860 or C8D73_RS04865) and unknown genes
   MetaNetX MNXR69174

6. L(+)-tartrate dehydratase, EC 4.2.1.32
   L-tartrate -> H2O + Oxaloacetate  (cytoplasm)
   Genes: C8D73_RS09675 or C8D73_RS09670
   MetaNetX MNXR8544